Reactions with no subsystem in Dyella jiangningensis SBZ 3 12
Subsystem of EMBL GEMs Dyella jiangningensis SBZ 3 12, a genome-scale metabolic model of Dyella jiangningensis SBZ 3 12. It holds 23 reactions and 12 genes.

reaction | equation | compartment | EC | gene rule | PMID
ASR2: Arsenate reductase (thioredoxin) | Arsenate + Reduced thioredoxin → Arsenite + H2O + Oxidized thioredoxin | cytosol | 1.20.4.4 | WP_038621108.1 | -
CYSTS_2: Cystathionine b synthase | L-Homocysteine + L-Serine → H2O + L Cystathionine | cytosol | - | - | -
CYSTGL_1: Cystathionine g lyase | H2O + L Cystathionine → 2-Oxobutanoate + L-Cysteine + Ammonium | cytosol | - | WP_081804538.1 | -
SCYSSL_1: SCYSSL | 2 Reduced glutathione + S-Sulfo-L-cysteine ⇌ L-Cysteine + Oxidized glutathione + H+ + Sulfite | cytosol | - | - | -
Growth: Biomass reaction | 0.000215957 10-Formyltetrahydrofolate + 0.497466 L-Alanine + 0.000215957 S-Adenosyl-L-methionine + 0.286451 L-Arginine + 0.233442 L-Asparagine + 0.233442 L-Aspartate + 52.4155 ATP + 0.00504062 Calcium + 0.00504062 Chloride + 0.000557809 CoA + 9.68419e-05 Co2+ + 0.129292 CTP + 0.000686609 Cu2+ + 0.0886878 L-Cysteine + 0.0253397 DATP + 0.0261638 DCTP + 0.0261638 DGTP + 0.0253397 DTTP + 0.000215957 FAD + 0.00650293 Fe2+ + 0.00756142 Fe3+ + 0.254849 L-Glutamine + 0.254849 L-Glutamate + 0.59329 Glycine + 0.208303 GTP + 47.0666 H2O + 0.0917461 L-Histidine + 0.281354 L-Isoleucine + 0.189029 Potassium + 0.436303 L-Leucine + 0.332324 L-Lysine + 0.148832 L-Methionine + 0.00840103 Magnesium + 0.000215957 5,10-Methylenetetrahydrofolate + 0.000669178 Mn2+ + 9.68419e-05 Menaquinol 8 + 0.00177318 NAD+ + 0.000432883 NADP+ + 0.179414 L-Phenylalanine + 0.214074 L-Proline + 0.000215957 Pyridoxal 5'-phosphate + 0.000215957 Riboflavin + 0.208977 L-Serine + 0.004201 Sulfate + 0.000215957 5,6,7,8-Tetrahydrofolate + 0.000215957 Thiamine diphosphate + 0.245675 L-Threonine + 0.0550478 L-Tryptophan + 0.133541 L-Tyrosine + 0.0968419 Undecaprenyl-diphospho-N-acetylmuramoyl-(N-acetylglucosamine)-L-ala-D-glu-meso-2,6-diaminopimeloyl-D-ala-D-ala + 0.139553 UTP + 0.409798 L-Valine + 0.000330231 Zinc → 52.2462 ADP + 52.2462 H+ + 52.242 Phosphate + 0.749462 Diphosphate | cytosol | - | - | -
ECOAH5_2: 3 hydroxyacyl CoA dehydratase  3 hydroxydodecanoyl CoA | (S)-3-Hydroxydodecanoyl-CoA ⇌ H2O + Trans Dodec 2 enoyl CoA | cytosol | - | - | -
FLDO: NAD(P)H-flavin oxidoreductase | Reduced FMN + NADP+ → FMN + H+ + NADPH | cytosol | 1.5.1.39 | WP_038616583.1 | -
GRXR: Glutaredoxin reductase | Glutaredoxin (oxidized) + 2 Reduced glutathione → Glutaredoxin (reduced) + Oxidized glutathione | cytosol | 1.8.4.2 | WP_038615724.1 or WP_038616399.1 | -
GTHPe_1: Glutathione peroxidase | Oxidized glutathione + 2 H2O ⇌ 2 Reduced glutathione + Hydrogen peroxide | extracellular space | - | WP_038616257.1 | -
H2CO3D2: Carboxylic acid dissociation | H+ + Bicarbonate ⇌ Carbonic acid | cytosol | - | - | -
HACD1_2: 3 hydroxyacyl CoA dehydrogenase  acetoacetyl CoA | Acetoacetyl-CoA + H+ + NADH ⇌ NAD+ + S 3 Hydroxybutyryl CoA | cytosol | - | WP_038617567.1 | -
ECOAH1_2: 3 hydroxyacyl CoA dehydratase  3 hydroxybutanoyl CoA | S 3 Hydroxybutyryl CoA ⇌ Crotonoyl-CoA + H2O | cytosol | - | - | -
HHDDI_1: 2-hydroxyhepta-2,4-diene-1,7-dioate isomerase | 2-Hydroxyhepta-2-4-dienedioate ⇌ 2-Oxohept-3-ene-1,7-dioate | cytosol | - | - | -
KARA1i: Acetohydroxy acid isomeroreductase | (S)-2-Acetolactate + H+ + NADPH → (R)-2,3-Dihydroxy-3-methylbutanoate + NADP+ | cytosol | 1.1.1.86 | WP_038622940.1 | -
KAT2: 3-ketoacyl-CoA thiolase | 3-Oxohexanoyl-CoA + CoA → Acetyl-CoA + Butanoyl-CoA | cytosol | 2.3.1.9 | WP_038620174.1 or WP_038622850.1 | -
HMGCOASi: Hydroxymethylglutaryl CoA synthase (ir) | Acetoacetyl-CoA + Acetyl-CoA + H2O → CoA + H+ + Hydroxymethylglutaryl CoA | cytosol | 2.3.3.10 | - | -
KAT3: 3-ketoacyl-CoA thiolase | 3-Oxooctanoyl-CoA + CoA → Acetyl-CoA + Hexanoyl-CoA (n-C6:0CoA) | cytosol | 2.3.1.9 | WP_038622850.1 | -
KAT4: 3-ketoacyl-CoA thiolase | 3-Oxodecanoyl-CoA + CoA → Acetyl-CoA + Octanoyl-CoA (n-C8:0CoA) | cytosol | 2.3.1.9 | WP_038622850.1 | -
KAT5: 3-ketoacyl-CoA thiolase | 3-Oxododecanoyl-CoA + CoA → Acetyl-CoA + Decanoyl-CoA (n-C10:0CoA) | cytosol | 2.3.1.9 | WP_038622850.1 | -
KAT6: 3-ketoacyl-CoA thiolase | 3-Oxotetradecanoyl-CoA + CoA → Acetyl-CoA + Dodecanoyl-CoA (n-C12:0CoA) | cytosol | 2.3.1.9 | WP_038622850.1 | -
KAT7: 3-ketoacyl-CoA thiolase | 3-Oxohexadecanoyl-CoA + CoA → Acetyl-CoA + Tetradecanoyl-CoA (n-C14:0CoA) | cytosol | 2.3.1.9 | WP_038622850.1 | -
SDPTAi: Succinyldiaminopimelate transaminase | L-Glutamate + N-Succinyl-2-L-amino-6-oxoheptanedioate → 2-Oxoglutarate + N-Succinyl-LL-2,6-diaminoheptanedioate | cytosol | 2.6.1.17 | WP_038623266.1 | -
XYLI2i: Xylose isomerase | D-Fructose → D-Glucose | cytosol | 5.3.1.5 | WP_038622454.1 | -